Protein modification > cysteine disulfide formation > apoplast
Cenchrus purpureus, MapMan bin assignment (PLAZA 5.0)

Identifier: 18.12.4
Parent bin: Protein modification > cysteine disulfide formation
Child terms with annotated genes: Protein modification > cysteine disulfide formation > apoplast > atypical quiescin sulfhydryl oxidase (QSOX) (4)

Protein modification > cysteine disulfide formation > apoplast > atypical quiescin sulfhydryl oxidase (QSOX) (4):
GWHGAORA003796, GWHGAORA003814, GWHGAORA038757, GWHGAORA064117
